Galactose metabolism in Citrifermentans bemidjiense Bem

Class: Carbohydrate metabolism. Proteins placed by automatic annotation (unreviewed entries).

Member: UDP-glucose--hexose-1-phosphate uridylyltransferase (EC 2.7.7.12). Genes: galT (Gbem_4017, B5EG94)
  alpha-D-galactose 1-phosphate + UDP-alpha-D-glucose = alpha-D-glucose 1-phosphate + UDP-alpha-D-galactose [RHEA:13989]
Member: UDP-glucose 4-epimerase (EC 5.1.3.2). Genes: galE (Gbem_3215, B5E9P0)
  UDP-alpha-D-glucose = UDP-alpha-D-galactose [RHEA:22168]
